Cristae formation

Organism: Danio rerio
Source: Reactome R-DRE-8949613; GO: cristae formation (GO:0042407)

Inferred computationally, by protein orthology, from the curated human pathway; names of forms and residue numbers follow that pathway's proteins.

References, PMID: 27614134, 27245231, 21081504, 18620004, 27062547, 22664329, 27974214, 21679683

Part of: Mitochondrial biogenesis

Steps:

1. F1Fo ATP synthase dimerizes
Equation: 2 F1Fo ATP synthase → F1Fo ATP synthase dimer
Location: mitochondrial inner membrane
Where:
  F1Fo ATP synthase = complex of ATPase CF(1), ATP5S tetramer, ATPase CF(0), ATP5PO
  ATPase CF(1) = complex of 3 atp5fa1 (atp5f1a), 3 atp5f1b(48-529), atp5f1d, atp5f1e, Ghost homologue of ATP5F1C
  ATP5S tetramer = complex of 4 dmac2l
  ATPase CF(0) = complex of ATP5MG, mt-atp6 (ATP6), atp5mj, atp5mea, 8 ATP synthase subunit c, ATP5PF, ATP5PB, Ghost homologue of MT-ATP8, ATP5PD, ATP5MF, atp5md (atp5mk)
  ATP synthase subunit c = any of atp5mc1(62-136), atp5mc3b, atp5mc3a
  F1Fo ATP synthase dimer = complex of 2 F1Fo ATP synthase
References, PMID: 18323778, 24098383, 20833715, 25285856, 17121862, 22864911, 21836051

Participating genes (18): ATP6, atp5f1a, atp5f1b, atp5f1d, atp5f1e, atp5mc1, atp5mc3a, atp5mc3b, atp5mea, atp5mf, atp5mg, atp5mj, atp5mk, atp5pb, atp5pd, atp5pf, atp5po, dmac2l